Pathway: Tyrosine metabolism - Aquimarina besae
KEGG pathway abez00350
Organism: Aquimarina besae (Prokaryotes > Bacteria > Bacteroidota > Aquimarina)
Derived from the reference map by orthology, which does not show that the pathway is active here.
Only part of this genome's gene assignments is listed here.
Class: Metabolism > Amino acid metabolism

Reactions:
* L-Tyrosine <=> 3-(4-Hydroxyphenyl)pyruvate. L-Tyrosine + 2-Oxoglutarate <=> 3-(4-Hydroxyphenyl)pyruvate + L-Glutamate (R00734, EC 2.6.1.9). Catalysed by histidinol-phosphate aminotransferase: hisC (ACE94K_16160).
* 4-Fumarylacetoacetate => Acetoacetate + Fumarate. Acetoacetate + Fumarate <=> 4-Fumarylacetoacetate + H2O (R01364, EC 3.7.1.2). Catalysed by fumarylacetoacetase: fahA (ACE94K_13330).
